Organism: Christiangramia forsetii KT0803, genome GCF_000060345.1 (Bacteroidota); 1 of 12 orthologous groups of one pathway present.

- TadD, Flp/Tad pilus assembly pilotin TadD, contains TPR repeats (COG5010): GFO_RS16545 (WP_011711346.1, 594 aa)
Not found in this genome: CpaA (COG4960), CpaB (COG3745), CpaC (COG4964), CpaE (COG4963), CpaF (COG4962), Flp (COG3847), RcpB (COG6008), TadB (COG4965), TadC (COG2064), TadE (COG4961), TadF (COG6007)

Pathway or system: Flp/Tad pili.
